S-adenosyl-L-methionine biosynthesis in Helicobacter mustelae 12198

Class: Amino-acid biosynthesis. Proteins placed by automatic annotation (unreviewed entries).

Sub-pathway: S-adenosyl-L-methionine from L-methionine
Step 1 of 1: methionine adenosyltransferase (EC 2.5.1.6). Genes: metK (HMU03330, D3UGH4)
  L-methionine + ATP + H2O = S-adenosyl-L-methionine + phosphate + diphosphate [RHEA:21080]
